# Caprolactam degradation - Rhodococcus qingshengii
KEGG pathway rqi00930
Organism: Rhodococcus qingshengii (Prokaryotes > Bacteria > Actinomycetota > Rhodococcus)
Derived from the reference map by orthology, which does not show that the pathway is active here.
Class: Metabolism > Xenobiotics biodegradation and metabolism

Reactions:
  epsilon-Caprolactone => 6-Hydroxyhexanoic acid. epsilon-Caprolactone + H2O <=> 6-Hydroxyhexanoic acid (R03751, EC 3.1.1.17, 3.1.1.83). Catalysed by gluconolactonase: C1M55_30530; epsilon-lactone hydrolase: C1M55_26785, C1M55_20365.
  Adipyl-CoA => 5-Carboxy-2-pentenoyl-CoA. Adipyl-CoA + FAD <=> 5-Carboxy-2-pentenoyl-CoA + FADH2 (R06943, EC 1.3.99.-). Catalysed by acyl-CoA dehydrogenase: C1M55_26275.
  5-Carboxy-2-pentenoyl-CoA => (3S)-3-Hydroxyadipyl-CoA. 5-Carboxy-2-pentenoyl-CoA + H2O <=> (3S)-3-Hydroxyadipyl-CoA (R06942, EC 4.2.1.17). Catalysed by enoyl-CoA hydratase: C1M55_19610, C1M55_12340; 3-hydroxyacyl-CoA dehydrogenase / enoyl-CoA hydratase / 3-hydroxybutyryl-CoA epimerase: C1M55_02160.
  (3S)-3-Hydroxyadipyl-CoA => 3-Oxoadipyl-CoA. (3S)-3-Hydroxyadipyl-CoA + NAD+ <=> 3-Oxoadipyl-CoA + NADH + H+ (R06941, EC 1.1.1.35). Catalysed by 3-hydroxyacyl-CoA dehydrogenase: C1M55_28915; 3-hydroxyacyl-CoA dehydrogenase / enoyl-CoA hydratase / 3-hydroxybutyryl-CoA epimerase: C1M55_02160.
  Cyclohexane => Cyclohexanol. Cyclohexane + Oxygen + NADH + H+ <=> Cyclohexanol + NAD+ + H2O (R06945, EC 1.14.15.3). Catalysed by alkane 1-monooxygenase: C1M55_04110, C1M55_06260, C1M55_10995, C1M55_12535, C1M55_27520.
